Chorismate biosynthesis in Profundibacter amoris

Class: Metabolic intermediate biosynthesis. Proteins placed by automatic annotation (unreviewed entries).

Sub-pathway: chorismate from D-erythrose 4-phosphate and phosphoenolpyruvate
Step 2 of 7: 3-dehydroquinate synthase (EC 4.2.3.4). Genes: aroB (BAR1_08870, A0A347UGQ6)
  7-phospho-2-dehydro-3-deoxy-D-arabino-heptonate = 3-dehydroquinate + phosphate [RHEA:21968]
Step 3 of 7: 3-dehydroquinate dehydratase (EC 4.2.1.10). Genes: aroQ (BAR1_08000, A0A347ULL5)
  3-dehydroquinate = 3-dehydroshikimate + H2O [RHEA:21096]
Step 4 of 7: shikimate dehydrogenase (NADP(+)) (EC 1.1.1.25). Genes: aroE (BAR1_17390, A0A347UL19)
  shikimate + NADP(+) = 3-dehydroshikimate + NADPH + H(+) [RHEA:17737]
Step 5 of 7: shikimate kinase (EC 2.7.1.71). Genes: aroK (BAR1_08875, A0A347UGQ7)
  shikimate + ATP = 3-phosphoshikimate + ADP + H(+) [RHEA:13121]
Step 6 of 7: 3-phosphoshikimate 1-carboxyvinyltransferase (EC 2.5.1.19). Genes: aroA (BAR1_03350, A0A347ULE6)
  3-phosphoshikimate + phosphoenolpyruvate = 5-O-(1-carboxyvinyl)-3-phosphoshikimate + phosphate [RHEA:21256]
Step 7 of 7: chorismate synthase (EC 4.2.3.5). Genes: aroC (BAR1_01025, A0A347UCR5)
  5-O-(1-carboxyvinyl)-3-phosphoshikimate = chorismate + phosphate [RHEA:21020]
